Tetrahydrobiopterin biosynthesis in Oncorhynchus tshawytscha

Class: Cofactor biosynthesis. Proteins placed by automatic annotation (unreviewed entries).

Other members. Genes: PTS (A0A8C8EWV7)
